L-alanine degradation via transaminase pathway in Chaetorhynchus papuensis

Class: Amino-acid degradation. Proteins placed by automatic annotation (unreviewed entries).

Sub-pathway: pyruvate from L-alanine
Step 1 of 1: alanine transaminase (EC 2.6.1.2). Genes: Gpt2 (CHAPAP_R14226, A0A7K8IG64)
  L-alanine + 2-oxoglutarate = pyruvate + L-glutamate [RHEA:19453]
